# Ethylbenzene degradation - Herbaspirillum huttiense
KEGG pathway hhf00642
Organism: Herbaspirillum huttiense (Prokaryotes > Bacteria > Betaproteobacteria > Herbaspirillum)
The steps and any description are KEGG's general ones. This genome's genes are matched to them by orthology.
Only part of this genome's gene assignments is listed here.
Class: Metabolism > Xenobiotics biodegradation and metabolism

## Reactions
* Benzoylacetyl-CoA => Acetyl-CoA + Benzoyl-CoA. Benzoylacetyl-CoA + CoA <=> Benzoyl-CoA + Acetyl-CoA (R05506, EC 2.3.1.16). Catalysed by acetyl-CoA acyltransferase: E2K99_01350, E2K99_05520.
